Pathway: Amino sugar and nucleotide sugar metabolism - Boseongicola sp. MH-Pat-all_autometa_1-3
KEGG pathway bosg00520
Organism: Boseongicola sp. MH-Pat-all_autometa_1-3 (Prokaryotes > Bacteria > Alphaproteobacteria > Boseongicola)
Derived from the reference map by orthology, which does not show that the pathway is active here.
Only part of this genome's gene assignments is listed here.
Class: Metabolism > Glycan biosynthesis and metabolism

## UDP-MurNAc biosynthesis, Fru-6P => UDP-MurNAc (module M00995, complete in this genome)
(1) D-Fructose 6-phosphate => D-Glucosamine 6-phosphate. Reaction R00768.
(2) D-Glucosamine 6-phosphate <=> alpha-D-Glucosamine 1-phosphate. Reaction R02060.
(3) alpha-D-Glucosamine 1-phosphate => N-Acetyl-alpha-D-glucosamine 1-phosphate. Acetyl-CoA + alpha-D-Glucosamine 1-phosphate <=> CoA + N-Acetyl-alpha-D-glucosamine 1-phosphate (R05332, EC 2.3.1.157). Catalysed by bifunctional UDP-N-acetylglucosamine pyrophosphorylase / glucosamine-1-phosphate N-acetyltransferase: glmU (GKR98_06220).
(4) N-Acetyl-alpha-D-glucosamine 1-phosphate => UDP-N-acetyl-alpha-D-glucosamine. UTP + N-Acetyl-alpha-D-glucosamine 1-phosphate <=> Diphosphate + UDP-N-acetyl-alpha-D-glucosamine (R00416, EC 2.7.7.23). Catalysed by bifunctional UDP-N-acetylglucosamine pyrophosphorylase / glucosamine-1-phosphate N-acetyltransferase: glmU.
(5) UDP-N-acetyl-alpha-D-glucosamine => UDP-N-acetyl-3-(1-carboxyvinyl)-D-glucosamine. Phosphoenolpyruvate + UDP-N-acetyl-alpha-D-glucosamine <=> UDP-N-acetyl-3-(1-carboxyvinyl)-D-glucosamine + Orthophosphate (R00660, EC 2.5.1.7). Catalysed by UDP-N-acetylglucosamine 1-carboxyvinyltransferase: murA (GKR98_02510).
(6) UDP-N-acetyl-3-(1-carboxyvinyl)-D-glucosamine => UDP-N-acetylmuramate. UDP-N-acetylmuramate + NAD+ <=> UDP-N-acetyl-3-(1-carboxyvinyl)-D-glucosamine + NADH + H+ (R03191, EC 1.3.1.98). Catalysed by UDP-N-acetylmuramate dehydrogenase: murB (GKR98_08245). Alternatively: UDP-N-acetylmuramate + NADP+ <=> UDP-N-acetyl-3-(1-carboxyvinyl)-D-glucosamine + NADPH + H+ (R03192, EC 1.3.1.98). Catalysed by UDP-N-acetylmuramate dehydrogenase: murB.

## UDP-Glc biosynthesis, Glc => UDP-Glc (module M00549, complete in this genome)
(1) alpha-D-Glucose => alpha-D-Glucose 6-phosphate. Reaction R01786 or R02189.
(2) alpha-D-Glucose 6-phosphate <=> D-Glucose 1-phosphate. D-Glucose 1-phosphate <=> alpha-D-Glucose 6-phosphate (R00959, EC 5.4.2.2). Catalysed by phosphoglucomutase: GKR98_09570.
(3) D-Glucose 1-phosphate <=> UDP-glucose. UTP + D-Glucose 1-phosphate <=> Diphosphate + UDP-glucose (R00289, EC 2.7.7.9). Catalysed by UTP--glucose-1-phosphate uridylyltransferase: galU (GKR98_15250).

## Further reactions
D-Mannose 6-phosphate <=> D-Mannose 1-phosphate (R01818, EC 5.4.2.8). Catalysed by phosphomannomutase: GKR98_08200.
N-Acetyl-D-glucosamine 6-phosphate => D-Glucosamine 6-phosphate. N-Acetyl-D-glucosamine 6-phosphate + H2O <=> D-Glucosamine 6-phosphate + Acetate (R02059, EC 3.5.1.25). Catalysed by N-acetylglucosamine-6-phosphate deacetylase: nagA (GKR98_01630).
D-Glucose 1-phosphate <=> ADP-glucose. ATP + D-Glucose 1-phosphate <=> Diphosphate + ADP-glucose (R00948, EC 2.7.7.27). Catalysed by glucose-1-phosphate adenylyltransferase: glgC (GKR98_09585).
D-Glucose 1-phosphate => dTDP-glucose. dTTP + D-Glucose 1-phosphate <=> Diphosphate + dTDP-glucose (R02328, EC 2.7.7.24). Catalysed by glucose-1-phosphate thymidylyltransferase: rfbA (GKR98_09955).

## Modules complete in this genome
UDP-Glc biosynthesis, Glc => UDP-Glc (M00549)
UDP-GlcNAc biosynthesis, prokaryotes, Fru-6P => UDP-GlcNAc (M00909)
UDP-MurNAc biosynthesis, Fru-6P => UDP-MurNAc (M00995)
